Gut microbiome atlas model msp_0489: Transport
Organism: unclassified Blautia (metagenomic species pangenome msp_0489)
162 reactions.
The model file names no subsystems; reactions are grouped by the subsystem or pathway that their identifiers have in BiGG, VMH, KEGG or MetaCyc, so a group may be only a fragment of its pathway.

1. t_Cl
   Cl- [boundary] <=> Cl- [cytosol]

2. t_Sulfate
   Sulfate [boundary] <=> Sulfate [cytosol]

3. t_Cu2+
   Cu2+ [boundary] <=> Cu2+ [cytosol]

4. t_Mg
   Mg [boundary] <=> Mg [cytosol]

5. t_Ca2+
   Ca2+ [boundary] <=> Ca2+ [cytosol]

6. t_NH3
   NH3 [boundary] <=> NH3 [cytosol]

7. t_H2O
   H2O [boundary] <=> H2O [cytosol]

8. t_Biomass
   Biomass [boundary] <=> Biomass [cytosol]

9. t_Butyrate
   Butyrate [boundary] <=> Butyrate [cytosol]

10. t_D-Lactate
   D-Lactate [boundary] <=> D-Lactate [cytosol]

11. t_Ethanol
   Ethanol [boundary] <=> Ethanol [cytosol]

12. t_Formate
   Formate [boundary] <=> Formate [cytosol]

13. t_H2
   H2 [boundary] <=> H2 [cytosol]

14. t_L-Lactate
   L-Lactate [boundary] <=> L-Lactate [cytosol]

15. t_Nitrite
   Nitrite [boundary] <=> Nitrite [cytosol]

16. t_Phosphate
   Phosphate [boundary] <=> Phosphate [cytosol]

17. t_Propionate
   Propionate [boundary] <=> Propionate [cytosol]

18. t_O2
   O2 [boundary] <=> O2 [cytosol]

19. t_D-Glucose
   D-Glucose [boundary] <=> D-Glucose [cytosol]

20. t_CO2
   CO2 [boundary] <=> CO2 [cytosol]

21. t_Acetate
   Acetate [boundary] <=> Acetate [cytosol]

22. t_Succinate
   Succinate [boundary] <=> Succinate [cytosol]

23. t_H2S
   H2S [boundary] <=> H2S [cytosol]

24. t_Fe2
   Fe2+ [boundary] <=> Fe2+ [cytosol]

25. t_fe3
   fe3 [boundary] <=> fe3 [cytosol]

26. t_Acetaldehyde
   Acetaldehyde [boundary] <=> Acetaldehyde [cytosol]

27. t_Adenosine
   Adenosine [boundary] <=> Adenosine [cytosol]

28. t_AMP
   AMP [boundary] <=> AMP [cytosol]

29. t_Amylotriose
   Amylotriose [boundary] <=> Amylotriose [cytosol]

30. t_BIOT
   BIOT [boundary] <=> BIOT [cytosol]

31. t_Choline
   Choline [boundary] <=> Choline [cytosol]

32. t_Cytidine
   Cytidine [boundary] <=> Cytidine [cytosol]

33. t_Cytosine
   Cytosine [boundary] <=> Cytosine [cytosol]

34. t_DAlanine
   D-Alanine [boundary] <=> D-Alanine [cytosol]

35. t_Deoxyadenosine
   Deoxyadenosine [boundary] <=> Deoxyadenosine [cytosol]

36. t_Deoxycytidine
   Deoxycytidine [boundary] <=> Deoxycytidine [cytosol]

37. t_Deoxyguanosine
   Deoxyguanosine [boundary] <=> Deoxyguanosine [cytosol]

38. t_Deoxyinosine
   Deoxyinosine [boundary] <=> Deoxyinosine [cytosol]

39. t_Deoxyuridine
   Deoxyuridine [boundary] <=> Deoxyuridine [cytosol]

40. t_DRibose
   D-Ribose [boundary] <=> D-Ribose [cytosol]

41. t_DSerine
   D-Serine [boundary] <=> D-Serine [cytosol]

42. t_Glycerol
   Glycerol [boundary] <=> Glycerol [cytosol]

43. t_GSH
   GSH [boundary] <=> GSH [cytosol]

44. t_Guanine
   Guanine [boundary] <=> Guanine [cytosol]

45. t_H2S2O3
   H2S2O3 [boundary] <=> H2S2O3 [cytosol]

46. t_Heme
   Heme [boundary] <=> Heme [cytosol]

47. t_Homocysteine
   Homocysteine [boundary] <=> Homocysteine [cytosol]

48. t_HYXN
   HYXN [boundary] <=> HYXN [cytosol]

49. t_Inosine
   Inosine [boundary] <=> Inosine [cytosol]

50. t_LACT
   LACT [boundary] <=> LACT [cytosol]

51. t_LAlanine
   L-Alanine [boundary] <=> L-Alanine [cytosol]

52. t_LArabinose
   L-Arabinose [boundary] <=> L-Arabinose [cytosol]

53. t_LArginine
   L-Arginine [boundary] <=> L-Arginine [cytosol]

54. t_LAsparagine
   L-Asparagine [boundary] <=> L-Asparagine [cytosol]

55. t_LAspartate
   L-Aspartate [boundary] <=> L-Aspartate [cytosol]

56. t_LCysteine
   L-Cysteine [boundary] <=> L-Cysteine [cytosol]

57. t_LGlutamate
   L-Glutamate [boundary] <=> L-Glutamate [cytosol]

58. t_LGlutamine
   L-Glutamine [boundary] <=> L-Glutamine [cytosol]

59. t_LHistidine
   L-Histidine [boundary] <=> L-Histidine [cytosol]

60. t_LInositol
   L-Inositol [boundary] <=> L-Inositol [cytosol]

61. t_LIsoleucine
   L-Isoleucine [boundary] <=> L-Isoleucine [cytosol]

62. t_LLeucine
   L-Leucine [boundary] <=> L-Leucine [cytosol]

63. t_LLysine
   L-Lysine [boundary] <=> L-Lysine [cytosol]

64. t_LMethionine
   L-Methionine [boundary] <=> L-Methionine [cytosol]

65. t_LPhenylalanine
   L-Phenylalanine [boundary] <=> L-Phenylalanine [cytosol]

66. t_LThreonine
   L-Threonine [boundary] <=> L-Threonine [cytosol]

67. t_LTryptophan
   L-Tryptophan [boundary] <=> L-Tryptophan [cytosol]

68. t_LTyrosine
   L-Tyrosine [boundary] <=> L-Tyrosine [cytosol]

69. t_LValine
   L-Valine [boundary] <=> L-Valine [cytosol]

70. t_Maltose
   Maltose [boundary] <=> Maltose [cytosol]

71. t_Niacin
   Niacin [boundary] <=> Niacin [cytosol]

72. t_Ornithine
   Ornithine [boundary] <=> Ornithine [cytosol]

73. t_PPi
   PPi [boundary] <=> PPi [cytosol]

74. t_Pyridoxol
   Pyridoxol [boundary] <=> Pyridoxol [cytosol]

75. t_XAN
   XAN [boundary] <=> XAN [cytosol]

76. t_(R)3Hydroxybutanoate
   (R)-3-Hydroxybutanoate [boundary] <=> (R)-3-Hydroxybutanoate [cytosol]

77. t_5Deoxyadenosine
   5'-Deoxyadenosine [boundary] <=> 5'-Deoxyadenosine [cytosol]

78. t_Acetoacetate
   Acetoacetate [boundary] <=> Acetoacetate [cytosol]

79. t_Calomide
   Calomide [boundary] <=> Calomide [cytosol]

80. t_Carnosine
   Carnosine [boundary] <=> Carnosine [cytosol]

81. t_Cbl
   Cbl [boundary] <=> Cbl [cytosol]

82. t_Citrate
   Citrate [boundary] <=> Citrate [cytosol]

83. t_CysGly
   Cys-Gly [boundary] <=> Cys-Gly [cytosol]

84. t_Dulcose
   Dulcose [boundary] <=> Dulcose [cytosol]

85. t_Glycine
   Glycine [boundary] <=> Glycine [cytosol]

86. t_Glycolaldehyde
   Glycolaldehyde [boundary] <=> Glycolaldehyde [cytosol]

87. t_LProline
   L-Proline [boundary] <=> L-Proline [cytosol]

88. t_Maltohexaose
   Maltohexaose [boundary] <=> Maltohexaose [cytosol]

89. t_Methanol
   Methanol [boundary] <=> Methanol [cytosol]

90. t_NAcetylDglucosamine
   N-Acetyl-D-glucosamine [boundary] <=> N-Acetyl-D-glucosamine [cytosol]

91. t_PM
   PM [boundary] <=> PM [cytosol]

92. t_Putrescine
   Putrescine [boundary] <=> Putrescine [cytosol]

93. t_Pyridoxal
   Pyridoxal [boundary] <=> Pyridoxal [cytosol]

94. t_Riboflavin
   Riboflavin [boundary] <=> Riboflavin [cytosol]

95. t_Sorbitol
   Sorbitol [boundary] <=> Sorbitol [cytosol]

96. t_Spermidine
   Spermidine [boundary] <=> Spermidine [cytosol]

97. t_Sucrose
   Sucrose [boundary] <=> Sucrose [cytosol]

98. t_Taurine
   Taurine [boundary] <=> Taurine [cytosol]

99. t_Thiamin
   Thiamin [boundary] <=> Thiamin [cytosol]

100. t_Thyminose
   Thyminose [boundary] <=> Thyminose [cytosol]

101. t_TRHL
   TRHL [boundary] <=> TRHL [cytosol]

102. t_Uracil
   Uracil [boundary] <=> Uracil [cytosol]

103. t_Uridine
   Uridine [boundary] <=> Uridine [cytosol]

104. t_Mn2+
   Mn2+ [boundary] <=> Mn2+ [cytosol]

105. t_Formaldehyde
   Formaldehyde [boundary] <=> Formaldehyde [cytosol]

106. t_Fumarate
   Fumarate [boundary] <=> Fumarate [cytosol]

107. t_Oxidized glutathione
   Oxidized glutathione [boundary] <=> Oxidized glutathione [cytosol]

108. t_Adenine
   Adenine [boundary] <=> Adenine [cytosol]

109. t_Nicotinamide
   Nicotinamide [boundary] <=> Nicotinamide [cytosol]

110. t_Co2+
   Co2+ [boundary] <=> Co2+ [cytosol]

111. t_D-Arabinose
   D-Arabinose [boundary] <=> D-Arabinose [cytosol]

112. t_D-Glutamate
   D-Glutamate [boundary] <=> D-Glutamate [cytosol]

113. t_Chorismate
   Chorismate [boundary] <=> Chorismate [cytosol]

114. t_Folate
   Folate [boundary] <=> Folate [cytosol]

115. t_Siroheme
   Siroheme [boundary] <=> Siroheme [cytosol]

116. t_Selenate
   Selenate [boundary] <=> Selenate [cytosol]

117. t_Menaquinone 7
   Menaquinone 7 [boundary] <=> Menaquinone 7 [cytosol]

118. NADH dehydrogenase (menaquinone-7 & 4 protons), EC 1.6.5.3
   NADH [cytosol] + 5 H+ [cytosol] + Menaquinone 7 [cytosol] => NAD [cytosol] + mql7 [cytosol] + 4 H+ [extracellularC]

119. NADH dehydrogenase (Menaquinone 7 & 2 protons)
   NADH [cytosol] + 3 H+ [cytosol] + Menaquinone 7 [cytosol] => NAD [cytosol] + mql7 [cytosol] + 2 H+ [extracellularC]

120. t_2-Demethylmenaquinone 8
   2-Demethylmenaquinone 8 [boundary] <=> 2-Demethylmenaquinone 8 [cytosol]

121. NADH dehydrogenase (demethylmenaquinone-8 & 3 protons) (periplasm), EC 1.6.5.3
   NADH [cytosol] + 2-Demethylmenaquinone 8 [cytosol] + H+ [extracellularC] => NAD [cytosol] + 2-Demethylmenaquinol 8 [cytosol]

122. NADH dehydrogenase (demethylmenaquinone-8 & 2.8 protons), EC 1.6.5.3
   NADH [cytosol] + 3.8 H+ [cytosol] + 2-Demethylmenaquinone 8 [cytosol] => NAD [cytosol] + 2-Demethylmenaquinol 8 [cytosol] + 2.8 H+ [extracellularC]

123. t_Menaquinone 8
   Menaquinone 8 [boundary] <=> Menaquinone 8 [cytosol]

124. NADH dehydrogenase (menaquinone-8 & 3 protons) (periplasm), EC 1.6.5.3
   NADH [cytosol] + 4 H+ [cytosol] + Menaquinone 8 [cytosol] => NAD [cytosol] + Menaquinol 8 [cytosol] + 3 H+ [extracellularC]

125. NADH dehydrogenase (menaquinone-8 & 2 protons), EC 1.6.5.3
   NADH [cytosol] + 3 H+ [cytosol] + Menaquinone 8 [cytosol] => NAD [cytosol] + Menaquinol 8 [cytosol] + 2 H+ [extracellularC]

126. t_Ubiquinone-8
   Ubiquinone-8 [boundary] <=> Ubiquinone-8 [cytosol]

127. t_2-Oxobutyrate
   2-Oxobutyrate [boundary] <=> 2-Oxobutyrate [cytosol]

128. t_3MOP
   3MOP [boundary] <=> 3MOP [cytosol]

129. t_ABEE
   ABEE [boundary] <=> ABEE [cytosol]

130. t_Neu5Ac
   Neu5Ac [boundary] <=> Neu5Ac [cytosol]

131. t_Glycerol-3-phosphate
   Glycerol-3-phosphate [boundary] <=> Glycerol-3-phosphate [cytosol]

132. t_H+
   H+ [boundary] <=> H+ [cytosol]

133. t_indol
   indol [boundary] <=> indol [cytosol]

134. t_Nicotinamide ribonucleotide
   Nicotinamide ribonucleotide [boundary] <=> Nicotinamide ribonucleotide [cytosol]

135. t_PAN
   PAN [boundary] <=> PAN [cytosol]

136. t_Pyridoxal phosphate
   Pyridoxal phosphate [boundary] <=> Pyridoxal phosphate [cytosol]

137. t_Zn2+
   Zn2+ [boundary] <=> Zn2+ [cytosol]

138. t_1,2-Diacyl-sn-glycerol dioctadecanoyl
   1,2-Diacyl-sn-glycerol dioctadecanoyl [boundary] <=> 1,2-Diacyl-sn-glycerol dioctadecanoyl [cytosol]

139. t_meso-2,6-Diaminopimelate
   meso-2,6-Diaminopimelate [boundary] <=> meso-2,6-Diaminopimelate [cytosol]

140. t_L-Serine
   L-Serine [boundary] <=> L-Serine [cytosol]

141. t_D-Fructose
   D-Fructose [boundary] <=> D-Fructose [cytosol]

142. t_D-Mannose
   D-Mannose [boundary] <=> D-Mannose [cytosol]

143. t_D-Mannitol
   D-Mannitol [boundary] <=> D-Mannitol [cytosol]

144. t_beta D-Galactose
   beta D-Galactose [boundary] <=> beta D-Galactose [cytosol]

145. t_L-Fucose
   L-Fucose [boundary] <=> L-Fucose [cytosol]

146. t_Arabinan
   Arabinan [boundary] <=> Arabinan [cytosol]

147. t_Starch
   Starch [boundary] <=> Starch [cytosol]

148. t_octanoate
   octanoate [boundary] <=> octanoate [cytosol]

149. t_Melibiose
   Melibiose [boundary] <=> Melibiose [cytosol]

150. t_Linolenate
   Linolenate [boundary] <=> Linolenate [cytosol]

151. t_Amylose
   Amylose [boundary] <=> Amylose [cytosol]

152. t_Linoleate
   Linoleate [boundary] <=> Linoleate [cytosol]

153. t_Raffinose_Melitose
   Melitose [boundary] <=> Melitose [cytosol]

154. t_Isovaleric_acid
   Isovaleric acid [boundary] <=> Isovaleric acid [cytosol]

155. t_H2O2
   H2O2 [boundary] <=> H2O2 [cytosol]

156. NADH dehydrogenase (ubiquinone-8 & 3 protons) (periplasm), EC 1.6.5.3
   NADH [cytosol] + 4 H+ [cytosol] + Ubiquinone-8 [cytosol] => NAD [cytosol] + Ubiquinol-8 [cytosol] + 3 H+ [extracellularC]

157. NADH:ubiquinone oxidoreductase, EC 1.6.5.3, 1.6.99.3
   QH2 [cytosol] => Q [cytosol] + 2 H+ [extracellularC]

158. NADH dehydrogenase (ubiquinone-8 & 4 protons), EC 1.6.5.3
   NADH [cytosol] + 5 H+ [cytosol] + Ubiquinone-8 [cytosol] => NAD [cytosol] + Ubiquinol-8 [cytosol] + 4 H+ [extracellularC]

159. NADH dehydrogenase (methylmenaquinone-7 & 4 protons), EC 1.6.5.3
   NADH [cytosol] + 5 H+ [cytosol] + methylmenaquinone 7 [cytosol] => NAD [cytosol] + methymenaquinol 7 [cytosol] + 4 H+ [extracellularC]

160. NADH dehydrogenase (ubiquinone-8 & 3.5 protons), EC 1.6.5.3
   NADH [cytosol] + 4.5 H+ [cytosol] + Ubiquinone-8 [cytosol] => NAD [cytosol] + Ubiquinol-8 [cytosol] + 3.5 H+ [extracellularC]

161. t_Sulfite
   Sulfite [boundary] <=> Sulfite [cytosol]

162. t_Nitrogen
   N2 [boundary] <=> N2 [cytosol]